EMBL GEMs Nitrospina gracilis 3 211: Lipopolysaccharide Biosynthesis / Recycling
Organism: Nitrospina gracilis 3 211
53 reactions and 20 genes.
The model file names no subsystems; reactions are grouped by the subsystem or pathway that their identifiers have in BiGG, VMH, KEGG or MetaCyc, so a group may be only a fragment of its pathway.

1. 3-deoxy -D-manno-octulosonic -acid 8-phosphate synthase (KDOPS), EC 2.5.1.55
   D-Arabinose 5-phosphate + H2O + Phosphoenolpyruvate → 3-Deoxy-D-manno-octulosonate 8-phosphate + Phosphate  (cytosol)
   Genes: WP_005005606.1

2. 3-deoxy-manno-octulosonate-8-phosphatase (KDOPP), EC 3.1.3.45
   H2O + 3-Deoxy-D-manno-octulosonate 8-phosphate → 3-Deoxy-D-manno-2-octulosonate + Phosphate  (cytosol)

3. Sedoheptulose 7-phosphate isomerase (S7PI), EC 5.3.1.28
   Sedoheptulose 7-phosphate → D-Glycero-D-manno-heptose 7-phosphate  (cytosol)
   Genes: WP_005006172.1 or WP_005006425.1

4. D-glycero-D-manno-heptose 7-phosphate kinase (GMHEPK)
   ATP + D-Glycero-D-manno-heptose 7-phosphate → ADP + D-Glycero-D-manno-heptose 1,7-bisphosphate + H+  (cytosol)
   Genes: WP_005006175.1

5. D-glycero-D-manno-heptose 1,7-bisphosphate phosphatase (GMHEPPA)
   D-Glycero-D-manno-heptose 1,7-bisphosphate + H2O → D-Glycero-D-manno-heptose 1-phosphate + Phosphate  (cytosol)

6. D-glycero-D-manno-hepose 1-phosphate adenyltransferase (GMHEPAT), EC 2.7.7.70
   ATP + D-Glycero-D-manno-heptose 1-phosphate + H+ → ADP-D-glycero-D-manno-heptose + Diphosphate  (cytosol)
   Genes: WP_005006175.1

7. ADP-D-glycero-D-manno-heptose epimerase (AGMHE), EC 5.1.3.20
   ADP-D-glycero-D-manno-heptose → ADP-L-glycero-D-manno-heptose  (cytosol)

8. Heptosyltransferase I (LPS core synthesis) (HEPT1), EC 2.4
   ADP-L-glycero-D-manno-heptose + KDO(2)-lipid (A) → ADP + H+ + Heptosyl-kdo2-lipidA  (cytosol)
   Genes: WP_005011483.1

9. Heptosyltransferase II (LPS core synthesis) (HEPT2), EC 2
   ADP-L-glycero-D-manno-heptose + Heptosyl-kdo2-lipidA → ADP + H+ + Heptosyl-heptosyl-kdo2-lipidA  (cytosol)
   Genes: WP_005007714.1 or WP_005011369.1

10. Glucosyltransferase (LPS core synthesis) (glucosyl-(1->4Hep1)-heptosyl-(1->3)-heptosyl-(1->5)-kdo2-lipidA) (GLCTR4)
   Heptosyl-heptosyl-kdo2-lipidA + UDPglucose → H+ + UDP + Glucosyl-heptosyl-heptosyl-kdo2-lipidA  (cytosol)
   Genes: WP_005008223.1

11. Heptosyltransferase (LPS core synthesis) (heptosyl-(1->3Hep2)-glucosyl-(1->4Hep1)-heptosyl-(1->3)-heptosyl-(1->5)-kdo2-lipidA) (HEPT5)
   ADP-L-glycero-D-manno-heptose + Glucosyl-heptosyl-heptosyl-kdo2-lipidA → ADP + H+ + Heptosyl-glucosyl-heptosyl-heptosyl-kdo2-lipidA  (cytosol)
   Genes: WP_005011369.1

12. Geobacter metallireucens modelified lipid A transport via ABC system (periplasm) (GM1LIPAabcpp)
   ATP [cytosol] + H2O [cytosol] + Heptosyl-glucosyl-heptosyl-heptosyl-kdo2-lipidA [cytosol] → ADP [cytosol] + H+ [cytosol] + Phosphate [cytosol] + Heptosyl-glucosyl-heptosyl-heptosyl-kdo2-lipidA [periplasm]
   Genes: WP_005007454.1

13. 4-amino-4-deoxy-L-arabinotransferase (LPS lipid A modification, periplasmic face of membrane)) (LA4NTGM1pp)
   Undecaprenyl phosphate-4-amino-4-deoxy-L-arabinose + Heptosyl-glucosyl-heptosyl-heptosyl-kdo2-lipidA → Undecaprenyl phosphate + 4-Amino-4-deoxy-L-arabinose modified core oligosaccharide lipid A (G. metallireducens, variant 1)  (periplasm)

14. G. metallireducens core lipid A transport via ABC system (periplasm to extracellular) (GM1LIPAabctex)
   ATP [cytosol] + H2O [cytosol] + 4-Amino-4-deoxy-L-arabinose modified core oligosaccharide lipid A (G. metallireducens, variant 1) [periplasm] → ADP [cytosol] + H+ [cytosol] + Phosphate [cytosol] + 4-Amino-4-deoxy-L-arabinose modified core oligosaccharide lipid A (G. metallireducens, variant 1) [extracellular space]

15. Undecaprenyl phosphate transport (cytoplasm to periplasm) (UDCPPtppi)
   Undecaprenyl phosphate [periplasm] → Undecaprenyl phosphate [cytosol]

16. Galactosyltransferase LPS O antigen biosynthesis (OGLT)
   Undecaprenyl phosphate + UDPgalactose → UMP + Undecaprenyl-diphosphate-galactose  (cytosol)

17. Rhamnosyl transferase LPS O antigen biosynthesis (ORLT)
   DTDP-L-rhamnose + Undecaprenyl-diphosphate-galactose → DTDP + H+ + Undecaprenyl-diphosphate-galactose-rhamnose  (cytosol)

18. Mannosyl transferase LPS O antigen biosynthesis (OMLT)
   GDP-D-mannose + Undecaprenyl-diphosphate-galactose-rhamnose → GDP + H+ + Undecaprenyl-diphosphate-galactose-rhamnose-mannose  (cytosol)

19. Abequosyl transferase LPS O antigen biosynthesis (OALT)
   Undecaprenyl-diphosphate-galactose-rhamnose-mannose + CDP-abequose → CDP + H+ + Undecaprenyl diphosphate galactose-rhamnose-mannose-abequose  (cytosol)

20. Heptosyltransferase I (LPS core synthesis) (glucosediaminyl) (HEPT1N)
   ADP-L-glycero-D-manno-heptose + KDO(2)-lipid (A) (glucosediaminyl) → ADP + H+ + Heptosyl-kdo2-lipidA (glucosediaminyl)  (cytosol)
   Genes: WP_005011483.1

21. Heptosyltransferase II (LPS core synthesis) (glucosediaminyl) (HEPT2N)
   ADP-L-glycero-D-manno-heptose + Heptosyl-kdo2-lipidA (glucosediaminyl) → ADP + H+ + Heptosyl-heptosyl-kdo2-lipidA (glucosediaminyl)  (cytosol)
   Genes: WP_005007714.1

22. Glucosyltransferase (LPS core synthesis) (glucosediamine) (glucosyl-(1->4Hep1)-heptosyl-(1->3)-heptosyl-(1->5)-kdo2-lipidA) (GLCTR4N)
   UDPglucose + Heptosyl-heptosyl-kdo2-lipidA (glucosediaminyl) → H+ + UDP + Glucosyl-heptosyl-heptosyl-kdo2-lipidA (glucosediamine)  (cytosol)
   Genes: WP_005008223.1

23. Heptosyltransferase (LPS core synthesis) (glucosediamine) (heptosyl-(1->3Hep2)-glucosyl-(1->4Hep1)-heptosyl-(1->3)-heptosyl-(1->5)-kdo2-lipidA) (HEPT5N)
   ADP-L-glycero-D-manno-heptose + Glucosyl-heptosyl-heptosyl-kdo2-lipidA (glucosediamine) → ADP + H+ + Heptosyl-glucosyl-heptosyl-heptosyl-kdo2-lipidA (glucosediamine)  (cytosol)
   Genes: WP_005011369.1

24. Geobacter metallireucens modelified lipid A transport via ABC system (periplasm) (GM2LIPAabcpp)
   ATP [cytosol] + H2O [cytosol] + Heptosyl-glucosyl-heptosyl-heptosyl-kdo2-lipidA (glucosediamine) [cytosol] → ADP [cytosol] + H+ [cytosol] + Phosphate [cytosol] + Heptosyl-glucosyl-heptosyl-heptosyl-kdo2-lipidA (glucosediamine) [periplasm]
   Genes: WP_005007454.1

25. 4-amino-4-deoxy-L-arabinotransferase (LPS lipid A modification, periplasmic face of membrane)) (LA4NTGM2pp)
   Undecaprenyl phosphate-4-amino-4-deoxy-L-arabinose + Heptosyl-glucosyl-heptosyl-heptosyl-kdo2-lipidA (glucosediamine) → Undecaprenyl phosphate + 4-Amino-4-deoxy-L-arabinose modified core oligosaccharide lipid A (G. metallireducens, variant 2)  (periplasm)

26. G. metallireducens core lipid A transport via ABC system (periplasm to extracellular) (GM2LIPAabctex)
   ATP [cytosol] + H2O [cytosol] + 4-Amino-4-deoxy-L-arabinose modified core oligosaccharide lipid A (G. metallireducens, variant 2) [periplasm] → ADP [cytosol] + H+ [cytosol] + Phosphate [cytosol] + 4-Amino-4-deoxy-L-arabinose modified core oligosaccharide lipid A (G. metallireducens, variant 2) [extracellular space]

27. UDP-N-acetylglucosamine 3-dehydrogenase, NAD-dependent (UACGAMDH)
   NAD+ + UDP-N-acetyl-D-glucosamine ⇌ H+ + NADH + UDP-2-acetamido-2-deoxy-alpha-D-ribo-hexopyranos-3-ulose  (cytosol)
   Genes: WP_005006113.1

28. UDP-2-acetamido-2-deoxy-alpha-D-ribo-hexopyranos-3-ulose 3-aminotransferase (UACGAMOAT)
   L-Glutamate + UDP-2-acetamido-2-deoxy-alpha-D-ribo-hexopyranos-3-ulose ⇌ 2-Oxoglutarate + UDP-2-N-acetylglucose-2,3-diamine  (cytosol)
   Genes: WP_084604056.1

29. UDP-4''-ketopentose:UDP-4-amino-4-deoxy-L-arabinose aminotransferase (UDPKAAT), EC 2.6.1.87
   L-Glutamate + UDP-4-keto-pyranose ⇌ 2-Oxoglutarate + Uridine 5''-diphospho-{beta}-4-deoxy-4-amino-L-arabinose  (cytosol)
   Genes: WP_005006574.1

30. UDP-2-N-acetylglucose-2,3-diamine acyltransferase (UAGAATN)
   (R)-3-Hydroxytetradecanoyl-[acyl-carrier protein] + UDP-2-N-acetylglucose-2,3-diamine ⇌ Acyl carrier protein + H+ + UDP-3-N-(3-hydroxytetradecanoyl)-2-N-acetylglucosediamine  (cytosol)
   Genes: WP_005006111.1

31. UDP-N-acetylglucosamine acyltransferase (UAGAAT), EC 2.3.1.129
   (R)-3-Hydroxytetradecanoyl-[acyl-carrier protein] + UDP-N-acetyl-D-glucosamine ⇌ Acyl carrier protein + UDP-3-O-(3-hydroxytetradecanoyl)-N-acetylglucosamine  (cytosol)
   Genes: WP_005006111.1

32. UDP-3-O-acetylglucosamine deacetylase (UHGADA), EC 3.5.1.108
   H2O + UDP-3-O-(3-hydroxytetradecanoyl)-N-acetylglucosamine → Acetate + UDP-3-O-(3-hydroxytetradecanoyl)-D-glucosamine  (cytosol)
   Genes: WP_005011542.1

33. UDP-3-O-(3-hydroxymyristoyl)glucosamine acyltransferase (U23GAAT), EC 2.3.1.191
   (R)-3-Hydroxytetradecanoyl-[acyl-carrier protein] + UDP-3-O-(3-hydroxytetradecanoyl)-D-glucosamine → Acyl carrier protein + H+ + UDP-2,3-bis(3-hydroxytetradecanoyl)glucosamine  (cytosol)
   Genes: WP_005011867.1

34. Lipid A disaccaride synthase (LPADSS), EC 2.4.1.182
   2,3-Bis(3-hydroxytetradecanoyl)-beta-D-glucosaminyl 1-phosphate + UDP-2,3-bis(3-hydroxytetradecanoyl)glucosamine → H+ + Lipid A Disaccharide + UDP  (cytosol)
   Genes: WP_005006116.1

35. Tetraacyldisaccharide 4'kinase (TDSK), EC 2.7.1.130
   ATP + Lipid A Disaccharide → ADP + H+ + 2,3,2'3'-Tetrakis(beta-hydroxymyristoyl)-D-glucosaminyl-1,6-beta-D-glucosamine 1,4'-bisphosphate  (cytosol)
   Genes: WP_084604059.1

36. 3-deoxy-D-manno-octulosonic acid transferase (MOAT), EC 2.4.99.12
   CMP-3-deoxy-D-manno-octulosonate + 2,3,2'3'-Tetrakis(beta-hydroxymyristoyl)-D-glucosaminyl-1,6-beta-D-glucosamine 1,4'-bisphosphate → CMP + H+ + KDO-lipid IV(A)  (cytosol)
   Genes: WP_084603963.1 or WP_084603964.1

37. 3-deoxy-D-manno-octulosonic acid transferase (MOAT2), EC 2.4.99.13
   CMP-3-deoxy-D-manno-octulosonate + KDO-lipid IV(A) → CMP + H+ + KDO(2)-lipid IV(A)  (cytosol)
   Genes: WP_084603963.1 or WP_084603964.1

38. Endotoxin Synthesis (lauroyl transferase) (EDTXS1), EC 2.3.1.241
   Dodecanoyl-ACP (n-C12:0ACP) + KDO(2)-lipid IV(A) → Acyl carrier protein + KDO(2)-lipid IV(A) with laurate  (cytosol)

39. Endotoxin Synthesis (myristoyl transferase) (EDTXS2), EC 2.3.1.243
   KDO(2)-lipid IV(A) with laurate + Myristoyl-ACP (n-C14:0ACP) → Acyl carrier protein + KDO(2)-lipid (A)  (cytosol)

40. Lipid A transport via ABC system (periplasm) (LIPAabcpp)
   ATP [cytosol] + H2O [cytosol] + KDO(2)-lipid (A) [cytosol] → ADP [cytosol] + H+ [cytosol] + Phosphate [cytosol] + KDO(2)-lipid (A) [periplasm]
   Genes: WP_005007454.1 or WP_005009435.1

41. Lipid A transport via vector (periplasm to extracellular) (LIPAtex)
   KDO(2)-lipid (A) [periplasm] → KDO(2)-lipid (A) [extracellular space]

42. UDP-sugar hydrolase (USHD), EC 3.6.1.54
   H2O + UDP-2,3-bis(3-hydroxytetradecanoyl)glucosamine → 2 H+ + 2,3-Bis(3-hydroxytetradecanoyl)-beta-D-glucosaminyl 1-phosphate + UMP  (cytosol)

43. UDP-3-N-2-N-acetylglucosediamine deacetylase (UHGADAN)
   H2O + UDP-3-N-(3-hydroxytetradecanoyl)-2-N-acetylglucosediamine → Acetate + UDP-3-N-(3-hydroxytetradecanoyl)-glucose-2,3-diamine  (cytosol)

44. UDP-3-N-(3-hydroxymyristoyl)glucosediamine 2-N-acyltransferase (U23GAATN)
   (R)-3-Hydroxytetradecanoyl-[acyl-carrier protein] + UDP-3-N-(3-hydroxytetradecanoyl)-glucose-2,3-diamine → Acyl carrier protein + H+ + UDP-2,3-bis(3-hydroxytetradecanoyl)glucosediamine  (cytosol)
   Genes: WP_005011867.1

45. Lipid A disaccaride synthase (glucosediaminyl) (LPADSSN)
   2,3-Bis(3-hydroxytetradecanoyl)-beta-D-glucosediamine 1-phosphate + UDP-2,3-bis(3-hydroxytetradecanoyl)glucosediamine → H+ + UDP + Lipid A Disaccharide (glucosediaminyl)  (cytosol)
   Genes: WP_005006116.1

46. Tetraacyldisaccharide 4'kinase (glucosediaminyl) (TDSKN)
   ATP + Lipid A Disaccharide (glucosediaminyl) → ADP + H+ + 2,3,2'3'-Tetrakis(beta-hydroxymyristoyl)-D-glucosaminyl-1,6-beta-D-glucosediaminyl 1,4'-bisphosphate  (cytosol)
   Genes: WP_084604059.1

47. 3-deoxy-D-manno-octulosonic acid transferase (glucosediaminyl) (MOATN)
   CMP-3-deoxy-D-manno-octulosonate + 2,3,2'3'-Tetrakis(beta-hydroxymyristoyl)-D-glucosaminyl-1,6-beta-D-glucosediaminyl 1,4'-bisphosphate → CMP + H+ + KDO-lipid IV(A) (glucosediaminyl)  (cytosol)
   Genes: WP_084603964.1

48. 3-deoxy-D-manno-octulosonic acid transferase (glucosediaminyl) (MOAT2N)
   CMP-3-deoxy-D-manno-octulosonate + KDO-lipid IV(A) (glucosediaminyl) → CMP + H+ + KDO(2)-lipid IV(A) (glucosediaminyl)  (cytosol)
   Genes: WP_084603964.1

49. Endotoxin Synthesis (lauroyl transferase) (glucosediaminyl) (EDTXS1N)
   Dodecanoyl-ACP (n-C12:0ACP) + KDO(2)-lipid IV(A) (glucosediaminyl) → Acyl carrier protein + KDO(2)-lipid IV(A) with laurate (glucosediaminyl)  (cytosol)

50. Endotoxin Synthesis (myristoyl transferase) (glucosediaminyl) (EDTXS2N)
   Myristoyl-ACP (n-C14:0ACP) + KDO(2)-lipid IV(A) with laurate (glucosediaminyl) → Acyl carrier protein + KDO(2)-lipid (A) (glucosediaminyl)  (cytosol)

51. UDP-N-2,N-3-di-(3-hydroxyacyl)glucosediamine pyrophosphatase (USHDN)
   H2O + UDP-2,3-bis(3-hydroxytetradecanoyl)glucosediamine → 2 H+ + UMP + 2,3-Bis(3-hydroxytetradecanoyl)-beta-D-glucosediamine 1-phosphate  (cytosol)

52. UDP-glucuronate C-4'' decarboxylase (UDPGDC), EC 1.1.1.305
   NAD+ + UDP-D-glucuronate → CO2 + NADH + UDP-4-keto-pyranose  (cytosol)

53. Transport (cytoplasm to periplasm) (ULA4Ntppi)
   Undecaprenyl phosphate-4-amino-4-deoxy-L-arabinose [cytosol] → Undecaprenyl phosphate-4-amino-4-deoxy-L-arabinose [periplasm]

Genes: WP_005008223.1, WP_005007454.1, WP_005006175.1, WP_005011483.1, WP_005007714.1, WP_005011369.1, WP_005005606.1, WP_005009435.1, WP_005006116.1, WP_084603963.1, WP_084603964.1, WP_005006172.1, WP_005006425.1, WP_084604059.1, WP_005011867.1, WP_005006113.1, WP_084604056.1, WP_005006111.1, WP_005006574.1, WP_005011542.1